UMP biosynthesis via salvage pathway in Gellertiella hungarica

Class: Pyrimidine metabolism. Proteins placed by automatic annotation (unreviewed entries).

Sub-pathway: UMP from uracil
Step 1 of 1: uracil phosphoribosyltransferase (EC 2.4.2.9). Genes: upp (GGR23_003684, A0A7W6J7Y2)
  UMP + diphosphate = 5-phospho-alpha-D-ribose 1-diphosphate + uracil [RHEA:13017]
